Glycine biosynthesis in Paracoccus shanxieyensis

Class: Amino-acid biosynthesis. Proteins placed by automatic annotation (unreviewed entries).

Sub-pathway: glycine from L-serine
Step 1 of 1: glycine hydroxymethyltransferase (EC 2.1.2.1). Genes: glyA (GL284_09185, A0A6L6IVB6)
  (6R)-5,10-methylene-5,6,7,8-tetrahydrofolate + glycine + H2O = (6S)-5,6,7,8-tetrahydrofolate + L-serine [RHEA:15481]
